Base excision repair - Fusobacterium watanabei
KEGG pathway fwt03410
Organism: Fusobacterium watanabei (Prokaryotes > Bacteria > Fusobacteriota > Fusobacterium)
The steps and any description are KEGG's general ones. This genome's genes are matched to them by orthology.
Only part of this genome's gene assignments is listed here.
Class: Genetic Information Processing > Replication and repair

[Genes]
- xth (CCUG74246_02595): exodeoxyribonuclease III [K01142; EC 3.1.11.2]
- ligA (CCUG74246_01605): DNA ligase (NAD+) [K01972; EC 6.5.1.2]
- ung (CCUG74246_04875): uracil-DNA glycosylase [K03648; EC 3.2.2.27]
- recJ (CCUG74246_05195): single-stranded-DNA-specific exonuclease RecJ [K07462; EC 3.1.-.-]
- nth (CCUG74246_02635): endonuclease III [K10773; EC 3.2.2.-, 4.2.99.18]
- udg4 (CCUG74246_07390): uracil-DNA glycosylase [K21929; EC 3.2.2.27]
